RNA processing > RNA surveillance > exosome complex > EXO9 core complex > component RRP4
Zea mays, MapMan bin assignment (PLAZA 5.0)

Identifier: 16.4.1.1.7
Parent bin: RNA processing > RNA surveillance > exosome complex > EXO9 core complex

Genes assigned to this bin (1):
- LOC100216860 (uncharacterized LOC100216860)
